Guanine degradation in Roseinatronobacter thiooxidans

Class: Purine metabolism. Proteins placed by automatic annotation (unreviewed entries).

Sub-pathway: xanthine from guanine
Step 1 of 1: guanine deaminase (EC 3.5.4.3). Genes: LY56_01991 (A0A2W7Q3N7)
  guanine + H2O + H(+) = xanthine + NH4(+) [RHEA:14665]
